A KEGG organism pathway
Organism: Paenibacillus bovis (Prokaryotes > Bacteria > Bacilli > Paenibacillus)
Derived from the reference map by orthology, which does not show that the pathway is active here.

Reaction sequence 1 (genes listed for only part of it):
1) Pyruvate => (R)-2-Methylmalate. Reaction R07399. No gene is listed for this step.
2) (R)-2-Methylmalate <=> 2-Methylmaleate. (R)-2-Methylmalate <=> 2-Methylmaleate + H2O (R03896, EC 4.2.1.35). Catalysed by 3-isopropylmalate/(R)-2-methylmalate dehydratase large subunit: AR543_16205; 3-isopropylmalate/(R)-2-methylmalate dehydratase small subunit: AR543_16200.
3) 2-Methylmaleate <=> D-erythro-3-Methylmalate. 2-Methylmaleate + H2O <=> D-erythro-3-Methylmalate (R03898, EC 4.2.1.35). Catalysed by 3-isopropylmalate/(R)-2-methylmalate dehydratase large subunit: AR543_16205; 3-isopropylmalate/(R)-2-methylmalate dehydratase small subunit: AR543_16200.
4) D-erythro-3-Methylmalate <=> 2-Oxobutanoate. 2-Oxobutanoate + CO2 + NADH + H+ <=> D-erythro-3-Methylmalate + NAD+ (R00994, EC 1.1.1.85). Catalysed by 3-isopropylmalate dehydrogenase: AR543_09180.

Further reactions:
Pyruvate => (S)-2-Acetolactate. (S)-2-Acetolactate + CO2 <=> 2 Pyruvate (R00226, EC 2.2.1.6). Catalysed by acetolactate synthase I/II/III large subunit: AR543_08050, AR543_09150, AR543_19495; acetolactate synthase I/III small subunit: AR543_09155.
(S)-2-Acetolactate => (R)-Acetoin. (S)-2-Acetolactate <=> (R)-Acetoin + CO2 (R02948, EC 4.1.1.5). Catalysed by acetolactate decarboxylase: AR543_08055.
Itaconate <=> Itaconyl-CoA. ATP + Itaconate + CoA <=> ADP + Orthophosphate + Itaconyl-CoA (R02404, EC 6.2.1.5). Catalysed by succinyl-CoA synthetase alpha subunit: AR543_11170; succinyl-CoA synthetase beta subunit: AR543_11165.

The pathway described above: C5-Branched dibasic acid metabolism - Paenibacillus bovis
KEGG pathway pbv00660
Class: Metabolism > Carbohydrate metabolism
